Sulfur metabolism in Mycobacterium lepromatosis Mx1 22A
Subsystem of EMBL GEMs Mycobacterium lepromatosis Mx1 22A, a genome-scale metabolic model of Mycobacterium lepromatosis Mx1 22A. It holds 3 reactions and 2 genes.
The model file names no subsystems; reactions are grouped by the subsystem or pathway that their identifiers have in BiGG, VMH, KEGG or MetaCyc, so a group may be only a fragment of its pathway.

- H2O + Bimane conjugated mycothiol (mtb) → 1D-myo-inositol 2-deoxy-D-glucopyranoside + Acetyl-cystine-bimane in the cytosol. MSHAMID, encoded by WP_045843793.1.
- Acetyl-CoA + Cys-1D-myo-inositol 2-deoxy-D-glucopyranoside → CoA + Mycothiol (reduced) in the cytosol. Mycothiol synthase, encoded by WP_045843667.1.
- H2O + 3'-Phosphoadenylyl sulfate → 2 H+ + Adenosine 3',5'-bisphosphate + Sulfate in the cytosol. PAPSSH (EC 3.6.2.2), no gene assigned.

Genes: WP_045843793.1, WP_045843667.1